Pantothenate/CoA biosynthesis in Hydrogenovibrio crunogenus SP-41

Genome GCF_004786015.1 (Gammaproteobacteria); 6 of 13 orthologous groups present.

- PanB, Ketopantoate hydroxymethyltransferase (COG0413; EC 2.1.2.11): GHNINEIG_RS08070 (WP_135796852.1, 261 aa)
- PanD, Aspartate 1-decarboxylase (COG0853; EC 4.1.1.11): GHNINEIG_RS08050 (WP_135796166.1, 129 aa)
- PanC, Pantothenate synthetase (pantoate--beta-alanine ligase, AMP-forming) (COG0414; EC 6.3.2.1): GHNINEIG_RS08065 (WP_135796169.1, 283 aa)
- CoaBC, Phosphopantothenoylcysteine synthetase (COG0452; EC 4.1.1.36;EC 6.3.2.5): GHNINEIG_RS10055 (WP_135796532.1, 405 aa)
- CoaD, Phosphopantetheine adenylyltransferase (COG0669; EC 2.7.7.3): GHNINEIG_RS10135 (WP_135796545.1, 159 aa)
- CoaE, Dephospho-CoA kinase (COG0237; EC 2.7.1.24): GHNINEIG_RS03125 (WP_135795296.1, 197 aa)
Not found in this genome: PanE (COG1893), GadA (COG0076), aPPS (COG1701), CoaA (COG1072), PanK (COG5146), PoK (COG1829), CAB4 (COG1019)
